L-arginine degradation via AST pathway in Chitiniphilus eburneus

Class: Amino-acid degradation. Proteins placed by automatic annotation (unreviewed entries).

Sub-pathway: L-glutamate and succinate from L-arginine
Step 2 of 5: N-succinylarginine dihydrolase (EC 3.5.3.23). Genes: astB (FAZ21_10290, A0A4U0PYD9)
  N(2)-succinyl-L-arginine + 2 H2O + 2 H(+) = N(2)-succinyl-L-ornithine + 2 NH4(+) + CO2 [RHEA:19533]
Step 4 of 5: succinylglutamate-semialdehyde dehydrogenase (EC 1.2.1.71). Genes: astD (FAZ21_10285, A0A4U0PY71)
  N-succinyl-L-glutamate 5-semialdehyde + NAD(+) + H2O = N-succinyl-L-glutamate + NADH + 2 H(+) [RHEA:10812]
Step 5 of 5: succinylglutamate desuccinylase (EC 3.5.1.96). Genes: astE (FAZ21_10295, A0A4V6WI85)
  N-succinyl-L-glutamate + H2O = L-glutamate + succinate [RHEA:15169]
